One subsystem of EMBL GEMs Rhodanobacter denitrificans 2APBS1, a genome-scale metabolic model of Rhodanobacter denitrificans 2APBS1: 17 reactions and 12 genes.
The model file names no subsystems; reactions are grouped by the subsystem or pathway that their identifiers have in BiGG, VMH, KEGG or MetaCyc, so a group may be only a fragment of its pathway.

1. Adenosylhomocysteinase, EC 3.3.1.1
   S-Adenosyl-L-homocysteine + H2O ⇌ Adenosine + L-Homocysteine  (cytosol)
   Genes: WP_015448722.1

2. Cystathionine beta synthase, EC 4.2.1.22
   L-Homocysteine + L-Serine → L-Cystathionine + H2O  (cytosol)
   Genes: WP_015446782.1

3. Cystathionine g lyase, EC 4.4.1.1
   L-Cystathionine + H2O → 2-Oxobutanoate + L-Cysteine + Ammonium  (cytosol)
   Genes: WP_015446792.1

4. Metb1, EC 2.5.1.48
   L-Cysteine + O Acetyl L homoserine → Acetate + L-Cystathionine + H+  (cytosol)
   Genes: WP_015446792.1

5. O-succinylhomoserine lyase (L-cysteine), EC 2.5.1.48
   L-Cysteine + O-Succinyl-L-homoserine → L-Cystathionine + H+ + Succinate  (cytosol)
   Genes: WP_007510773.1 or WP_015446792.1

6. Methionine synthase, EC 2.1.1.13
   5-Methyltetrahydrofolate + L-Homocysteine → H+ + L-Methionine + 5,6,7,8-Tetrahydrofolate  (cytosol)
   Genes: WP_015448719.1 or metH

7. Methionine adenosyltransferase, EC 2.5.1.6
   ATP + H2O + L-Methionine → S-Adenosyl-L-methionine + Phosphate + Diphosphate  (cytosol)
   Genes: WP_015448720.1

8. Methionine oxidation (spontaneous)
   Hydrogen peroxide + L-Methionine → H2O + L-Methionine Sulfoxide  (cytosol)
   Genes: none (spontaneous)

9. L-methionine-S-oxide reductase, EC 1.8.4.14
   L-Methionine Sulfoxide + Reduced thioredoxin → H2O + L-Methionine + Oxidized thioredoxin  (cytosol)
   Genes: WP_007508436.1 or WP_015447357.1 or msrB

10. Methionine oxidation 2 (spontaneous)
   Hydrogen peroxide + L-Methionine → H2O + L-methionine-R-sulfoxide  (cytosol)
   Genes: none (spontaneous)

11. L-methionine-R-sulfoxide reductase, EC 1.8.4.14
   L-methionine-R-sulfoxide + Reduced thioredoxin → H2O + L-Methionine + Oxidized thioredoxin  (cytosol)
   Genes: msrB or msrB

12. METS, EC 2.1.1.13
   5-Methyltetrahydrofolate + L-Homocysteine → L-Methionine + 5,6,7,8-Tetrahydrofolate  (cytosol)
   Genes: WP_015448719.1 or metH

13. Homoserine O trans acetylase, EC 2.3.1.31
   Acetyl-CoA + L-Homoserine ⇌ CoA + O Acetyl L homoserine  (cytosol)
   Genes: WP_007508995.1 or WP_007510775.1

14. O acetylhomoserine  thiol  lyase, EC 2.5.1.49
   Hydrogen sulfide + O Acetyl L homoserine → Acetate + H+ + L-Homocysteine  (cytosol)
   Genes: WP_015446792.1

15. Homoserine O-succinyltransferase, EC 2.3.1.46
   L-Homoserine + Succinyl-CoA → CoA + O-Succinyl-L-homoserine  (cytosol)

16. O-succinylhomoserine lyase (H2S), EC 2.5.1.48
   Hydrogen sulfide + O-Succinyl-L-homoserine → H+ + L-Homocysteine + Succinate  (cytosol)
   Genes: WP_015446792.1

17. O succinylhomoserine lyase  elimination   reversible, EC 4.2.99.9
   H2O + O-Succinyl-L-homoserine → 2-Oxobutanoate + H+ + Ammonium + Succinate  (cytosol)
   Genes: WP_015446792.1

Genes: WP_015448722.1, WP_015446792.1, WP_015446782.1, WP_007508995.1, WP_007510775.1, WP_015448720.1, WP_015448719.1, metH, WP_007508436.1, WP_015447357.1, msrB, WP_007510773.1

Subsystem: Methionine Metabolism